Serine biosynthesis in Candidatus Rickettsiella viridis Ap-RA04

Genome GCF_003966755.1 (Gammaproteobacteria); 1 of 4 orthologous groups present.

- GlyA, Glycine/serine hydroxymethyltransferase (COG0112; EC 2.1.2.1): DMP02_RS02030 (WP_126322433.1, 445 aa)
Not found in this genome: SerA (COG0111), SerC (COG1932), SerB (COG0560)
